A KEGG organism pathway
Organism: Moorella thermoacetica ATCC 39073 (Prokaryotes > Bacteria > Clostridia > Neomoorella)
Projected from a reference pathway through KEGG orthologs, so not all of it need apply to this organism.

Reaction sequence 1
1) CO2 => CO. CO + H2O + 2 Oxidized ferredoxin <=> CO2 + 2 Reduced ferredoxin + 2 H+ (R07157, EC 1.2.7.4). Catalysed by anaerobic carbon-monoxide dehydrogenase iron sulfur subunit: Moth_1291; anaerobic carbon-monoxide dehydrogenase catalytic subunit: Moth_1203, Moth_1972.
2) From the substrate of step 1: CO2 => Formate. Formate + NADP+ <=> CO2 + NADPH + H+ (R00134, EC 1.17.1.10). Catalysed by formate dehydrogenase (NADP+) alpha subunit: fdhA (Moth_2312); formate dehydrogenase (NADP+) beta subunit: Moth_2314. Alternatively: CO2 + Hydrogen <=> Formate (R12754, EC 1.17.98.5). Catalysed by formate dehydrogenase (hydrogenase) / hydrogen-dependent carbon dioxide reductase: fdhA (Moth_2193); iron hydrogenase HydA2: Moth_1883; FeS-containing electron transfer protein: Moth_2192.
3) Formate + Tetrahydrofolate => 10-Formyltetrahydrofolate. Tetrahydrofolate + Formate + ATP <=> ADP + Orthophosphate + 10-Formyltetrahydrofolate (R00943, EC 6.3.4.3). Catalysed by formate--tetrahydrofolate ligase: Moth_0109.
4) 10-Formyltetrahydrofolate => 5,10-Methenyltetrahydrofolate. 5,10-Methenyltetrahydrofolate + H2O <=> 10-Formyltetrahydrofolate + H+ (R01655, EC 3.5.4.9). Catalysed by methylenetetrahydrofolate dehydrogenase (NADP+) / methenyltetrahydrofolate cyclohydrolase: Moth_1516.
5) 5,10-Methenyltetrahydrofolate => 5,10-Methylenetetrahydrofolate. 5,10-Methylenetetrahydrofolate + NADP+ <=> 5,10-Methenyltetrahydrofolate + NADPH (R01220, EC 1.5.1.5). Catalysed by methylenetetrahydrofolate dehydrogenase (NADP+) / methenyltetrahydrofolate cyclohydrolase: Moth_1516.
6) 5,10-Methylenetetrahydrofolate => 5-Methyltetrahydrofolate. 5-Methyltetrahydrofolate + NAD+ <=> 5,10-Methylenetetrahydrofolate + NADH + H+ (R07168, EC 1.5.1.54). Catalysed by methylenetetrahydrofolate reductase (NADH): Moth_1191.
7) CO + 5-Methyltetrahydrofolate => Tetrahydrofolate + Acetyl-CoA. 5-Methyltetrahydrofolate + Co(I) corrinoid protein + H+ <=> Methyl-Co(III) corrinoid protein + Tetrahydrofolate (R02289, EC 2.1.1.258, 2.1.1.385). Catalysed by 5-methyltetrahydrofolate corrinoid/iron sulfur protein methyltransferase: Moth_1197; [methyl-Co(III) methoxylated-aromatic-compound-specific corrinoid protein]---tetrahydrofolate methyltransferase: Moth_0385, Moth_1318. Then: Acetyl-CoA + Co(I) corrinoid protein + H+ <=> CO + Methyl-Co(III) corrinoid protein + CoA (R08433, EC 2.3.1.169). Catalysed by acetyl-CoA synthase: Moth_1202. Alternatively: Tetrahydrofolate + Acetyl-CoA <=> 5-Methyltetrahydrofolate + CoA + CO (R10243, EC 2.1.1.258, 2.3.1.169). Catalysed by acetyl-CoA decarbonylase/synthase, CODH/ACS complex subunit delta: Moth_1198; acetyl-CoA decarbonylase/synthase, CODH/ACS complex subunit gamma: Moth_1201; acetyl-CoA synthase: Moth_1202; 5-methyltetrahydrofolate corrinoid/iron sulfur protein methyltransferase: Moth_1197.

Reaction sequence 2
1) Acetyl-CoA <=> Acetyl phosphate. Acetyl-CoA + Orthophosphate <=> CoA + Acetyl phosphate (R00230, EC 2.3.1.8). Catalysed by putative phosphotransacetylase: Moth_0864, Moth_1181.
2) Acetyl phosphate <=> Acetate. ATP + Acetate <=> ADP + Acetyl phosphate (R00315, EC 2.7.2.1). Catalysed by acetate kinase: Moth_0940.

Reaction sequence 3 (genes listed for only part of it)
1) Acetyl-CoA => Pyruvate. 2 Reduced ferredoxin + Acetyl-CoA + CO2 + 2 H+ <=> 2 Oxidized ferredoxin + Pyruvate + CoA (R01196, EC 1.2.7.1, 1.2.7.11). Catalysed by pyruvate ferredoxin oxidoreductase alpha subunit: Moth_0378, Moth_1922; pyruvate ferredoxin oxidoreductase beta subunit: Moth_0379, Moth_1921; pyruvate ferredoxin oxidoreductase delta subunit: Moth_0377, Moth_1923; pyruvate ferredoxin oxidoreductase gamma subunit: Moth_0376, Moth_1924; 2-oxoglutarate/2-oxoacid ferredoxin oxidoreductase subunit alpha: Moth_0033, Moth_1984; 2-oxoglutarate/2-oxoacid ferredoxin oxidoreductase subunit beta: Moth_0034, Moth_1985; pyruvate-ferredoxin/flavodoxin oxidoreductase: Moth_0064. Alternatively: Pyruvate + CoA + Oxidized flavodoxin <=> Acetyl-CoA + CO2 + Reduced flavodoxin (R10866, EC 1.2.8.1). Catalysed by pyruvate-ferredoxin/flavodoxin oxidoreductase: Moth_0064.
2) Pyruvate => Phosphoenolpyruvate. ATP + Pyruvate + Orthophosphate <=> AMP + Phosphoenolpyruvate + Diphosphate (R00206, EC 2.7.9.1). Catalysed by pyruvate, orthophosphate dikinase: Moth_0607.
3) Phosphoenolpyruvate => Oxaloacetate. Reaction R00345. No gene is listed for this step.
4) Oxaloacetate => (S)-Malate. Reaction R00342. No gene is listed for this step.
5) (S)-Malate <=> Fumarate. (S)-Malate <=> Fumarate + H2O (R01082, EC 4.2.1.2). Catalysed by fumarate hydratase subunit alpha: Moth_2283; fumarate hydratase subunit beta: Moth_2282.
6) Fumarate <=> Succinate. Reaction R02164 or R00402. No gene is listed for this step.
7) Succinate => Succinyl-CoA. ATP + Succinate + CoA <=> ADP + Orthophosphate + Succinyl-CoA (R00405, EC 6.2.1.5). Catalysed by succinyl-CoA synthetase alpha subunit: Moth_0399; succinyl-CoA synthetase beta subunit: Moth_0397.
8) Succinyl-CoA => 2-Oxoglutarate. 2 Reduced ferredoxin + Succinyl-CoA + CO2 + 2 H+ <=> 2 Oxidized ferredoxin + 2-Oxoglutarate + CoA (R01197, EC 1.2.7.11, 1.2.7.3). Catalysed by 2-oxoglutarate/2-oxoacid ferredoxin oxidoreductase subunit alpha: Moth_0033, Moth_1984; 2-oxoglutarate/2-oxoacid ferredoxin oxidoreductase subunit beta: Moth_0034, Moth_1985; 2-oxoglutarate ferredoxin oxidoreductase subunit delta: Moth_0036; 2-oxoglutarate ferredoxin oxidoreductase subunit gamma: Moth_1986.
9) 2-Oxoglutarate => Isocitrate. Reaction R00267. No gene is listed for this step.
10) Isocitrate => cis-Aconitate. Isocitrate <=> cis-Aconitate + H2O (R01900, EC 4.2.1.3). Catalysed by aconitate hydratase A / 2-methylisocitrate dehydratase: Moth_1882.
11) cis-Aconitate => Citrate. Citrate <=> cis-Aconitate + H2O (R01325, EC 4.2.1.3). Catalysed by aconitate hydratase A / 2-methylisocitrate dehydratase: Moth_1882.
12) Citrate => (3S)-Citryl-CoA. Reaction R01322. No gene is listed for this step.
13) (3S)-Citryl-CoA => Oxaloacetate + Acetyl-CoA. Reaction R00354. No gene is listed for this step.

Further reactions
- Acetyl-CoA => Malonyl-CoA. ATP + Acetyl-CoA + HCO3- <=> ADP + Orthophosphate + Malonyl-CoA (R00742, EC 6.4.1.2). Catalysed by acetyl-CoA carboxylase, biotin carboxylase subunit: Moth_1524.
- Acetoacetyl-CoA => Acetyl-CoA. 2 Acetyl-CoA <=> CoA + Acetoacetyl-CoA (R00238, EC 2.3.1.9). Catalysed by acetyl-CoA C-acetyltransferase: Moth_1260.
- Acetate => Acetyl-CoA. ATP + Acetate + CoA <=> AMP + Diphosphate + Acetyl-CoA (R00235, EC 6.2.1.1). Catalysed by acetyl-CoA synthetase: Moth_2170.

Compounds on the reference map, across all species
CO2; Pyruvate; Acetyl-CoA; 2-Oxoglutarate; Acetate; Oxaloacetate; Succinate; Glyoxylate; Formate; Phosphoenolpyruvate; Malonyl-CoA; Succinyl-CoA; Propanoyl-CoA; Tetrahydrofolate; Fumarate; 5,10-Methylenetetrahydrofolate; (S)-Malate; Citrate; 3-Oxopropanoate; Acetyl phosphate; Succinate semialdehyde; 10-Formyltetrahydrofolate; CO; HCO3-; Isocitrate; Acetoacetyl-CoA; cis-Aconitate; 5-Methyltetrahydrofolate; 5,10-Methenyltetrahydrofolate; (3S)-Citryl-CoA; (S)-Methylmalonyl-CoA; Crotonoyl-CoA; Propenoyl-CoA; 4-Hydroxybutanoic acid; (3S)-Citramalyl-CoA; 3-Hydroxypropanoate; (S)-3-Hydroxybutanoyl-CoA; (R)-Methylmalonyl-CoA; L-Malyl-CoA; 3-Hydroxypropionyl-CoA; L-erythro-3-Methylmalyl-CoA; 2-Methylfumaryl-CoA; 4-Hydroxybutyryl-CoA; 3-Methylfumaryl-CoA

This pathway is Carbon fixation pathways in prokaryotes - Moorella thermoacetica ATCC 39073.
KEGG pathway mta00720
Class: Metabolism > Energy metabolism

Carbon fixation is an important pathway for autotrophs living in various environments. Plants and cyanobacteria fix CO2 as organic compounds using solar energy mainly by the reductive pentose phosphate cycle (also called Calvin cycle, Calvin-Benson cycle, or Calvin-Benson-Bassham cycle). There are, at least, five additional carbon fixation pathways known to exist in autotrophic bacteria and archaea, which differ in reducing compounds, energy source, and oxygen sensitivity of enzymes. (i) The reductive citric acid cycle (Arnon-Buchanan cycle) is found in microaerophiles and anaerobes, such as green sulfur bacteria. In one complete turn of this cycle, four molecules of CO2 are fixed by the enzymes that are sensitive to oxygen, resulting in the production of one molecule of oxaloacetate, which is itself an intermediate of the cycle. (ii) The reductive acetyl-CoA pathway (Wood-Ljungdahl pathway) is found in strictly anaerobic bacteria and archaea (Proteobacteria, Planctomycetes, Spirochaetes, and Euryarchaeota), some of which are methane-forming. A bifunctional enzyme, carbon monoxide dehydrogenase/acetyl-CoA synthase, catalyzes the reactions from CO2 to CO and from CO2 to a methyl group, and then to generate acetyl-CoA. (iii) The 3-hydroxypropionate bicycle is found in some green non-sulphur bacteria of the family Chloroflexaceae. In one complete turn of this bicycle, three molecules of bicarbonate are converted into one molecule of pyruvate. In addition, this bicycle provides the secondary benefit of useful intermediates for biosynthesis: acetyl-CoA, glyoxylate, and succinyl-CoA. (iv) The hydroxypropionate-hydroxybutyrate cycle is found in aerobic Crenarchaeota, Acidianus, Metallosphaera, and Sulfolobales. Some of the intermediates and the carboxylation reactions are the same as in the 3-hydroxypropionate bicycle. One complete turn of this cycle generates two molecules of acetyl-CoA, one of which is reutilized in the the cycle and the other is removed for cell material biosynthesis. (v) The dicarboxylate-hydroxybutyrate cycle was named after its intermediates: succinate (a kind of dicarboxylate) and hydroxybutyrate. This cycle has been found only in Ignicoccus hospitals, a strictly anaerobic hyperthermophilic archaea. Recent genome study suggests that this cycle may exist in Desulfurococcales (to which Ignicoccus belongs) and Thermoproteales (a taxon close to the origin of archaea). The first half of the cycle, from acetyl-CoA to succinate-CoA, corresponds to the reductive citric acid cycle and the latter half of the cycle, from succinate-CoA to two molecules of acetyl-CoA, corresponds to the hydroxypropionate-hydroxybutyrate cycle.

Modules complete in this genome
- Reductive acetyl-CoA pathway (Wood-Ljungdahl pathway) (M00377)
- Phosphate acetyltransferase-acetate kinase pathway, acetyl-CoA => acetate (M00579)

Related pathways
- Carbon fixation by Calvin cycle
